Organism: Vibrio eleionomae. Proteins placed by automatic annotation (unreviewed entries).

Sub-pathway: L-seryl-tRNA(Sec) from L-serine and tRNA(Sec)
Step 1 of 1: serine--tRNA ligase (EC 6.1.1.11). Genes: serS (F9817_18200, A0A7X4LN95)
  tRNA(Sec) + L-serine + ATP = L-seryl-tRNA(Sec) + AMP + diphosphate + H(+) [RHEA:42580]
  tRNA(Ser) + L-serine + ATP = L-seryl-tRNA(Ser) + AMP + diphosphate + H(+) [RHEA:12292]

Pathway: selenocysteinyl-tRNA(Sec) biosynthesis (aminoacyl-trna biosynthesis) in Vibrio eleionomae.
